A KEGG organism pathway
Organism: Thermosulfurimonas marina (Prokaryotes > Bacteria > Thermodesulfobacteriota > Thermosulfurimonas)
The steps and any description are KEGG's general ones. This genome's genes are matched to them by orthology.

## Interactions and regulation (reference wiring, genes placed by orthology)
Key: -> activation, -| inhibition, => induced expression, =| repressed expression, --- binding, -+- dissociation, ..> indirect effect, -/- lost interaction, ... state change.
ptsP -> FVE67_04625 [ptsH] (phosphorylation)
FVE67_04625 [ptsH] -> FVE67_09135 [manXa] (phosphorylation)
FVE67_09135 [manXa] is linked to D-Mannose 6-phosphate (relation type not given)
D-Mannose is linked to FVE67_09135 [manXa] (relation type not given)
Nitrogen is linked to FVE67_09125 [ptsN] (relation type not given)

## Genes
ptsP (FVE67_04620): phosphoenolpyruvate--protein phosphotransferase [K08483; EC 2.7.3.9]
FVE67_04625: HPr family phosphocarrier protein [K02784]
FVE67_09135: PTS sugar transporter subunit IIA [K02793; EC 2.7.1.191]
FVE67_09125: PTS sugar transporter subunit IIA [K02806; EC 2.7.1.-]

The pathway described above: Phosphotransferase system (PTS) - Thermosulfurimonas marina
KEGG pathway tmai02060
Class: Environmental Information Processing > Membrane transport

The phosphoenolpyruvate (PEP)-dependent phosphotransferase system (PTS) is a major mechanism used by bacteria for uptake of carbohydrates, particularly hexoses, hexitols, and disaccharides, where the source of energy is from PEP. The PTS consists of two general components, enzyme I (EI) and histidine phosphocarrier protein (HPr), and of membrane-bound sugar specific permeases (enzymes II). Each enzyme II (EII) complex consists of one or two hydrophobic integral membrane domains (domains C and D) and two hydrophilic domains (domains A and B). EII complexes may exist as distinct proteins or as a single multidomain protein. The PTS catalyzes the uptake of carbohydrates and their conversion into their respective phosphoesters during transport. There are four successive phosphoryl transfers in the PTS. Initial autophosphorylation of EI, using PEP as a substrate, is followed by transfer of the phosphoryl group from EI to HPr. EIIA catalyzes the self-phosphoryl transfer from HPr after which the phosphoryl group is transferred to histidine or cysteine residues of EIIB. The sugar is transported through the membrane-bound EIIC and is phosphorylated by the appropriate sugar-specific EIIB.
